Organism: Pseudodesulfovibrio alkaliphilus. Proteins placed by automatic annotation (unreviewed entries).

Sub-pathway: 7,8-dihydroneopterin triphosphate from GTP
Step 1 of 1: GTP cyclohydrolase I (EC 3.5.4.16). Genes: folE2 (GKC30_00315, A0A7K1KJ15)
  GTP + H2O = 7,8-dihydroneopterin 3'-triphosphate + formate + H(+) [RHEA:17473]

Pathway: 7,8-dihydroneopterin triphosphate biosynthesis (cofactor biosynthesis) in Pseudodesulfovibrio alkaliphilus.
